A KEGG organism pathway
Organism: Streptomonospora litoralis (Prokaryotes > Bacteria > Actinomycetota > Streptomonospora)
Genes are placed on KEGG's reference pathway by orthology. The organism may not use every step.

Reactions
  L-Tryptophan => L-Formylkynurenine. L-Tryptophan + Oxygen <=> L-Formylkynurenine (R00678, EC 1.13.11.11). Catalysed by tryptophan 2,3-dioxygenase: kynA (EKD16_16955).
  3-Hydroxy-L-kynurenine => 3-Hydroxyanthranilate. 3-Hydroxy-L-kynurenine + H2O <=> 3-Hydroxyanthranilate + L-Alanine (R02668, EC 3.7.1.3). Catalysed by kynureninase: kynU (EKD16_16950).
  3-Hydroxyanthranilate => Cinnavalininate. 2 3-Hydroxyanthranilate + 4 Oxygen <=> Cinnavalininate + 2 Superoxide + 2 Hydrogen peroxide + 2 H+ (R02670, EC 1.11.1.6). Catalysed by catalase: katA (EKD16_00975), katE (EKD16_13070).
  Indole-3-acetaldehyde => Indole-3-acetate. Indole-3-acetaldehyde + NAD+ + H2O <=> Indole-3-acetate + NADH + H+ (R02678, EC 1.2.1.3). Catalysed by aldehyde dehydrogenase (NAD+): aldA (EKD16_07120), ald2 (EKD16_18005).
  (Indol-3-yl)acetamide => Indole-3-acetate. (Indol-3-yl)acetamide + H2O <=> Indole-3-acetate + Ammonia (R03096, EC 3.5.1.4). Catalysed by amidase: aam1 (EKD16_16070), nylA (EKD16_18035), aam2 (EKD16_18230).
  L-Formylkynurenine => Formylanthranilate. L-Formylkynurenine + H2O <=> Formylanthranilate + L-Alanine (R03936, EC 3.7.1.3). Catalysed by kynureninase: kynU.
  L-Kynurenine => Anthranilate. L-Kynurenine + H2O <=> Anthranilate + L-Alanine (R00987, EC 3.7.1.3). Catalysed by kynureninase: kynU.
  3-Hydroxykynurenamine => 4,8-Dihydroxyquinoline. 3-Hydroxykynurenamine + Oxygen <=> 4,8-Dihydroxyquinoline + Ammonia + Hydrogen peroxide (R04907, EC 1.4.3.4). Catalysed by monoamine oxidase: puo (EKD16_22080).
  2-Oxoadipate => Glutaryl-CoA. 2-Oxoadipate + CoA + NAD+ <=> Glutaryl-CoA + CO2 + NADH + H+ (R01933, EC 1.2.1.-). Catalysed by dihydrolipoyl dehydrogenase: lpd (EKD16_09870).
  Glutaryl-CoA => Crotonoyl-CoA. Glutaryl-CoA + Electron-transferring flavoprotein <=> Crotonoyl-CoA + Reduced electron-transferring flavoprotein + CO2 (R02488, EC 1.3.8.6). Catalysed by glutaryl-CoA dehydrogenase: acdA3 (EKD16_10290).
  Crotonoyl-CoA => (S)-3-Hydroxybutanoyl-CoA. (S)-3-Hydroxybutanoyl-CoA <=> Crotonoyl-CoA + H2O (R03026, EC 4.2.1.17). Catalysed by enoyl-CoA hydratase: echA2 (EKD16_05720).
  Acetoacetyl-CoA => Acetyl-CoA. 2 Acetyl-CoA <=> CoA + Acetoacetyl-CoA (R00238, EC 2.3.1.16, 2.3.1.9). Catalysed by acetyl-CoA C-acetyltransferase: paaJ1 (EKD16_02390), EKD16_05355, fadA (EKD16_20150).
  5-Hydroxykynurenamine => 4,6-Dihydroxyquinoline. 5-Hydroxykynurenamine + H2O + Oxygen <=> 4,6-Dihydroxyquinoline + Ammonia + Hydrogen peroxide + H2O (R04908, EC 1.4.3.4). Catalysed by monoamine oxidase: puo.
  Serotonin => 5-Hydroxyindoleacetaldehyde. Serotonin + H2O + Oxygen <=> 5-Hydroxyindoleacetaldehyde + Ammonia + Hydrogen peroxide (R02908, EC 1.4.3.4). Catalysed by monoamine oxidase: puo.
  5-Hydroxyindoleacetaldehyde => 5-Hydroxyindoleacetate. 5-Hydroxyindoleacetaldehyde + NAD+ + H2O <=> 5-Hydroxyindoleacetate + H+ + NADH (R04903, EC 1.2.1.3). Catalysed by aldehyde dehydrogenase (NAD+): aldA, ald2.
  Tryptamine => Indole-3-acetaldehyde. Tryptamine + H2O + Oxygen <=> Indole-3-acetaldehyde + Ammonia + Hydrogen peroxide (R02173, EC 1.4.3.4). Catalysed by monoamine oxidase: puo.

This pathway is Tryptophan metabolism - Streptomonospora litoralis.
KEGG pathway strr00380
Class: Metabolism > Amino acid metabolism
